Pathway: Sphingolipid metabolism - Arachidicoccus terrestris
KEGG pathway atee00600
Organism: Arachidicoccus terrestris (Prokaryotes > Bacteria > Bacteroidota > Arachidicoccus)
Derived from the reference map by orthology, which does not show that the pathway is active here.
Class: Metabolism > Lipid metabolism

Ceramide biosynthesis (module M00094, partly present):
1) Palmitoyl-CoA + L-Serine => 3-Dehydrosphinganine. Palmitoyl-CoA + L-Serine <=> 3-Dehydrosphinganine + CoA + CO2 (R01281, EC 2.3.1.50). Catalysed by serine palmitoyltransferase: K9M52_16445.
2) 3-Dehydrosphinganine => Sphinganine. Reaction R02978. No gene is listed for this step.
3) Sphinganine => Dihydroceramide. Reaction R06517. No gene is listed for this step.
4) Dihydroceramide => N-Acylsphingosine. Dihydroceramide + 2 Ferrocytochrome b5 + Oxygen + 2 H+ <=> N-Acylsphingosine + 2 Ferricytochrome b5 + 2 H2O (R06519, EC 1.14.19.17). Catalysed by sphingolipid 4-desaturase/C4-monooxygenase: K9M52_02635.

Further reactions:
- 3-Dehydrosphinganine => Oxidized ceramide. 3-Dehydrosphinganine + Acyl-CoA <=> Oxidized ceramide + CoA (R13552, EC 2.3.1.-). Catalysed by bacterial ceramide synthase: K9M52_16450.
- Oxidized ceramide <=> Dihydroceramide (R13564, EC 1.-.-.-). Catalysed by ceramide reductase: K9M52_16455.
- Digalactosylceramide => Galactosylceramide. Digalactosylceramide + H2O <=> Galactosylceramide + D-Galactose (R04019, EC 3.2.1.22). Catalysed by alpha-galactosidase: K9M52_07710, K9M52_07720, K9M52_09480, K9M52_12140, K9M52_12145.
- Glucosylceramide => N-Acylsphingosine. Glucosylceramide + H2O <=> D-Glucose + N-Acylsphingosine (R01498, EC 3.2.1.45). Catalysed by glucosylceramidase: K9M52_13120, K9M52_13135.
- Lactosylceramide => Glucosylceramide. Lactosylceramide + H2O <=> Glucosylceramide + D-Galactose (R03355, EC 3.2.1.23). Catalysed by beta-galactosidase: K9M52_03825, K9M52_03960, K9M52_03965, K9M52_06215, K9M52_09990, K9M52_10010, K9M52_11255, K9M52_12680, K9M52_17940.
- Gangliotriaosylceramide-II3 sulfate => Lactosylceramide sulfate. Gangliotriaosylceramide-II3 sulfate + H2O <=> Lactosylceramide sulfate + N-Acetyl-D-galactosamine (R12963, EC 3.2.1.52). Catalysed by hexosaminidase: K9M52_00635, K9M52_00705, K9M52_01935, K9M52_04160, K9M52_11490, K9M52_16095.
- GM4 => Galactosylceramide. Galactosylceramide + N-Acetylneuraminate <=> GM4 + H2O (R04018, EC 3.2.1.18). Catalysed by sialidase-1: K9M52_02705, K9M52_03450, K9M52_03465.
- Globoside => alpha-D-Galactosyl-(1->4)-beta-D-galactosyl-(1->4)-beta-D-glucosyl-(1<->1)-ceramide. alpha-D-Galactosyl-(1->4)-beta-D-galactosyl-(1->4)-beta-D-glucosyl-(1<->1)-ceramide + N-Acetyl-D-galactosamine <=> Globoside + H2O (R04184, EC 3.2.1.52). Catalysed by hexosaminidase: K9M52_00635, K9M52_00705, K9M52_01935, K9M52_04160, K9M52_11490, K9M52_16095.
- alpha-D-Galactosyl-(1->4)-beta-D-galactosyl-(1->4)-beta-D-glucosyl-(1<->1)-ceramide => Lactosylceramide. alpha-D-Galactosyl-(1->4)-beta-D-galactosyl-(1->4)-beta-D-glucosyl-(1<->1)-ceramide + H2O <=> D-Galactose + Lactosylceramide (R03618, EC 3.2.1.22). Catalysed by alpha-galactosidase: K9M52_07710, K9M52_07720, K9M52_09480, K9M52_12140, K9M52_12145.
- N-Acetyl-D-galactosaminyl-(N-acetylneuraminyl)-D-galactosyl-D-glucosylceramide => GM3. N-Acetyl-D-galactosaminyl-(N-acetylneuraminyl)-D-galactosyl-D-glucosylceramide + H2O <=> GM3 + N-Acetyl-D-galactosamine (R04586, EC 3.2.1.52). Catalysed by hexosaminidase: K9M52_00635, K9M52_00705, K9M52_01935, K9M52_04160, K9M52_11490, K9M52_16095.
- GM3 => Lactosylceramide. Lactosylceramide + N-Acetylneuraminate <=> GM3 + H2O (R03491, EC 3.2.1.18). Catalysed by sialidase-1: K9M52_02705, K9M52_03450, K9M52_03465.
- GA2 => Lactosylceramide. GA2 + H2O <=> Lactosylceramide + N-Acetyl-D-galactosamine (R03492, EC 3.2.1.52). Catalysed by hexosaminidase: K9M52_00635, K9M52_00705, K9M52_01935, K9M52_04160, K9M52_11490, K9M52_16095.
- D-Glucosylsphingosine => Sphingosine. D-Glucosylsphingosine + H2O <=> D-Glucose + Sphingosine (R13178, EC 3.2.1.45). Catalysed by glucosylceramidase: K9M52_13120, K9M52_13135.
